Organism: Chenopodium quinoa
Source: MapMan bin assignment (MapMan store resource 546)

Coupled receptor (2):
aur62037725-ra, aur62020280-ra

Heterotrimeric complex (12):
aur62020281-ra, aur62011396-ra, aur62003243-ra, aur62016731-ra, aur62007370-ra, aur62028028-ra, aur62029992-ra, aur62018619-ra, aur62037724-ra, aur62027227-ra, aur62016663-ra, aur62011330-ra

Regulatory (RGS1) (2):
aur62024193-ra, aur62005541-ra

MapMan bin: Multi-process regulation > G-protein-dependent signalling
Identifier: 27.9
Parent bin: Multi-process regulation
Child terms with annotated genes: Multi-process regulation > G-protein-dependent signalling > G-protein coupled receptor (GPCR) (2); Multi-process regulation > G-protein-dependent signalling > heterotrimeric G-protein complex (12); Multi-process regulation > G-protein-dependent signalling > regulatory protein (RGS1) of G-protein signalling (2)
